Organism: Bifidobacterium leontopitheci. Proteins placed by automatic annotation (unreviewed entries).

Member: glucose-1-phosphate adenylyltransferase (EC 2.7.7.27). Genes: glgC (F7D09_0203, A0A6I1GHX4)
  alpha-D-glucose 1-phosphate + ATP + H(+) = ADP-alpha-D-glucose + diphosphate [RHEA:12120]
Other members. Genes: glgB (F7D09_1423, A0A6I1GPS1)

Pathway: glycogen biosynthesis (glycan biosynthesis) in Bifidobacterium leontopitheci.
